RNA biosynthesis > DNA-dependent RNA polymerase (Pol) complexes > Pol II catalytic components > subunit 2
Solanum lycopersicum, MapMan bin assignment (PLAZA 5.0)

Identifier: 15.1.2.2
Parent bin: RNA biosynthesis > DNA-dependent RNA polymerase (Pol) complexes > Pol II catalytic components

Genes assigned to this bin (2):
- rpb2 (RNA polymerase II subunit 2)
- RPB2-2 (RNA polymerase II second largest subunit)
